Solute transport > carrier-mediated transport > APC superfamily > AAAP family > gamma-aminobutyric acid transporter (GAT)
Actinidia chinensis, MapMan bin assignment (PLAZA 5.0)

Identifier: 24.2.3.4.6
Parent bin: Solute transport > carrier-mediated transport > APC superfamily > AAAP family

Genes assigned to this bin (5):
- Actinidia01392
- Actinidia07211
- Actinidia24810
- Actinidia26574
- Actinidia31088
